1-deoxy-D-xylulose 5-phosphate biosynthesis in Amycolatopsis panacis

Class: Metabolic intermediate biosynthesis. Proteins placed by automatic annotation (unreviewed entries).

Sub-pathway: 1-deoxy-D-xylulose 5-phosphate from D-glyceraldehyde 3-phosphate and pyruvate
Step 1 of 1: 1-deoxy-D-xylulose-5-phosphate synthase (EC 2.2.1.7). Genes: dxs (D5S19_14565, A0A419I4E8)
  D-glyceraldehyde 3-phosphate + pyruvate + H(+) = 1-deoxy-D-xylulose 5-phosphate + CO2 [RHEA:12605]
